A KEGG organism pathway
Organism: Stenotrophomonas aracearum (Prokaryotes > Bacteria > other Gammaproteobacteria > Stenotrophomonas)
Derived from the reference map by orthology, which does not show that the pathway is active here.
Only part of this genome's gene assignments is listed here.

Reactions
- Quinolinate => Nicotinate D-ribonucleotide. Nicotinate D-ribonucleotide + Diphosphate + CO2 <=> Quinolinate + 5-Phospho-alpha-D-ribose 1-diphosphate (R03348, EC 2.4.2.19). Catalysed by nicotinate-nucleotide pyrophosphorylase (carboxylating): nadC (PDM28_06925).
- Nicotinate D-ribonucleotide <=> Deamino-NAD+. ATP + Nicotinate D-ribonucleotide <=> Diphosphate + Deamino-NAD+ (R03005, EC 2.7.7.18). Catalysed by nicotinate-nucleotide adenylyltransferase: nadD (PDM28_13520).
- Nicotinate D-ribonucleotide <=> Nicotinate. Nicotinate D-ribonucleotide + Diphosphate + ADP + Orthophosphate <=> Nicotinate + 5-Phospho-alpha-D-ribose 1-diphosphate + ATP + H2O + H+ (R01724, EC 6.3.4.21). Catalysed by nicotinate phosphoribosyltransferase: pncB (PDM28_03210).
- Nicotinate D-ribonucleotide => Nicotinate D-ribonucleoside. Nicotinate D-ribonucleotide + H2O <=> Nicotinate D-ribonucleoside + Orthophosphate (R03346, EC 3.1.3.5). Catalysed by 5'/3'-nucleotidase: surE (PDM28_07240).
- Deamino-NAD+ => Nicotinate D-ribonucleotide. Deamino-NAD+ + H2O <=> AMP + Nicotinate D-ribonucleotide (R03004, EC 3.6.1.22, 3.6.1.9). Catalysed by NAD+ diphosphatase: nudC (PDM28_17420); nucleoside triphosphate diphosphatase: mazG (PDM28_14420).
- NAD+ => Nicotinamide D-ribonucleotide. NAD+ + H2O <=> AMP + Nicotinamide D-ribonucleotide (R00103, EC 3.6.1.22, 3.6.1.9). Catalysed by NAD+ diphosphatase: nudC; nucleoside triphosphate diphosphatase: mazG.
- Nicotinamide D-ribonucleotide <=> NAD+. ATP + Nicotinamide D-ribonucleotide <=> Diphosphate + NAD+ (R00137, EC 2.7.7.18). Catalysed by nicotinate-nucleotide adenylyltransferase: nadD.
- NAD+ <=> NADP+. NADPH + NAD+ + H+ <=> NADP+ + NADH + H+ (R13176, EC 7.1.1.1). Catalysed by proton-translocating NAD(P)+ transhydrogenase subunit beta: PDM28_03780.
- Nicotinamide D-ribonucleotide => Nicotinamide-beta-riboside. Nicotinamide D-ribonucleotide + H2O <=> Nicotinamide-beta-riboside + Orthophosphate (R02323, EC 3.1.3.5). Catalysed by 5'/3'-nucleotidase: surE.

This pathway is Nicotinate and nicotinamide metabolism - Stenotrophomonas aracearum.
KEGG pathway sarc00760
Class: Metabolism > Metabolism of cofactors and vitamins
